Pathway: Flagellar assembly - Bradyrhizobium cosmicum
KEGG pathway brs02040
Organism: Bradyrhizobium cosmicum (Prokaryotes > Bacteria > Alphaproteobacteria > Bradyrhizobium)
Derived from the reference map by orthology, which does not show that the pathway is active here.
Class: Cellular Processes > Cell motility

[Genes]
  fliE (S23_13980): basal body rod protein [K02408]
  fliE (S23_24310): basal body rod protein [K02408]
  fliF (S23_13060): MS-ring protein [K02409]
  fliF (S23_14090): MS-ring protein [K02409]
  fliG (S23_13050): flagellar C-ring motor switch protein [K02410]
  fliG (S23_13940): flagellar C-ring motor switch protein [K02410]
  fliH (S23_13040): flagellar assembly protein H [K02411]
  fliI (S23_13870): flagellar protein export ATPase [K02412; EC 7.4.2.8]
  fliI (S23_58220): flagellar protein export ATPase [K02412; EC 7.4.2.8]
  fliJ (S23_58210): flagellar assembly protein [K02413]
  fliK (S23_13090): hook-length control protein [K02414]
  fliL (S23_14040): flagellar protein [K02415]
  fliL (S23_24210): basal body-associated protein [K02415]
  fliM (S23_13910): flagellar C-ring motor switch protein [K02416]
  fliM (S23_24220): flagellar C-ring motor switch protein [K02416]
  fliN (S23_13030): flagellar C-ring motor switch protein [K02417]
  fliN (S23_13930): flagellar C-ring motor switch protein [K02417]
  fliN (S23_30290): flagellar C-ring motor switch protein [K02417]
  S23_24280: flagellar protein [K02418]
  fliP (S23_14050): export apparatus protein [K02419]
  fliP (S23_24270): flagellar biosynthesis protein FliP [K02419]
  fliQ (S23_14210): export apparatus protein [K02420]
  fliQ (S23_24320): export apparatus protein [K02420]
  fliR (S23_14230): export apparatus protein [K02421]
  fliR (S23_24330): export apparatus protein [K02421]
  flhA (S23_14220): export apparatus protein [K02400]
  flhA (S23_58150): export apparatus protein [K02400]
  flhB (S23_13950): export apparatus protein [K02401]
  flhB (S23_24340): export apparatus protein [K02401]
  flgA (S23_14000): P-ring biosynthesis protein [K02386]
  flgA (S23_24180): basal body P-ring biosynthesis protein [K02386]
  flgB (S23_13960): basal body rod protein [K02387]
  flgB (S23_24290): basal body rod protein [K02387]
  flgC (S23_48230): basal-body rod protein [K02388]
  flgC (S23_13970): basal body rod protein [K02388]
  flgC (S23_24300): basal body rod protein [K02388]
  flgD1 (S23_13080): hook cap protein [K02389]
  flgD2 (S23_14200): hook cap protein [K02389]
  flgD (S23_15150): hook cap protein [K02389]
  S23_23940: hypothetical protein [K02390]
  flgE (S23_14150): hook protein [K02390]
  flgE (S23_15160): hook protein FlgE [K02390]
  flgF (S23_13880): basal body rod protein [K02391]
  flgF (S23_24200): basal body rod protein [K02391]
  flgG (S23_13990): basal body rod protein [K02392]
  flgG (S23_24190): basal body rod protein [K02392]
  flgH (S23_14030): basal body L-ring protein [K02393]
  flgH (S23_24170): basal body L-ring protein [K02393]
  flgI (S23_14010): basal body P-ring protein [K02394]
  flgI (S23_24090): basal body P-ring protein [K02394]
  cheL (S23_24080): chemotactic signal-response protein CheL [K02395]
  cheL (S23_14250): hypothetical protein [K02395]
  S23_23950: hypothetical protein [K02396]
  flgK (S23_14160): hook-associated protein HAP1 [K02396]
  flgK (S23_15190): hook-associated protein HAP1 [K02396]
  flgL (S23_14170): hook-associated protein HAP3 [K02397]
  flgL (S23_15200): hook-associated protein HAP3 [K02397]
  S23_23960: hypothetical protein [K02397]
  fliC1 (S23_14060): flagellin [K02406]
  fliC2 (S23_14070): flagellin [K02406]
  fliC3 (S23_14080): flagellin [K02406]
  fliC4 (S23_15090): flagellin [K02406]
  fliC6 (S23_24030): flagellin [K02406]
  fliC5 (S23_24020): flagellin [K02406]
  fliD (S23_15110): flagellar cap protein HAP2 [K02407]
  fliS (S23_15120): flagellin chaperon [K02422]
  motA (S23_44490): motor protein [K02556]
  motA (S23_13900): motor protein [K02556]
  motB (S23_44480): motor protein [K02557]
  motB2 (S23_10870): motor protein [K02557]
  motB1 (S23_14110): motor protein [K02557]
  motC (S23_14120): motor protein [K10564]
  S23_14130: motor protein [K10565]
  rpoD (S23_59500): sigma 70 [K03086]
  rpoN (S23_01100): sigma 54 [K03092]
  flbD (S23_13020): two-component response regulator [K10943]
